EMBL GEMs Polaribacter haliotis RA4 7: Pentose phosphate pathway
Organism: Polaribacter haliotis RA4 7
10 reactions and 9 genes.
The model file names no subsystems; reactions are grouped by the subsystem or pathway that their identifiers have in BiGG, VMH, KEGG or MetaCyc, so a group may be only a fragment of its pathway.

- 2-Dehydro-3-deoxy-D-gluconate 6-phosphate → Glyceraldehyde 3-phosphate + Pyruvate in the cytosol. 2-dehydro-3-deoxy-phosphogluconate aldolase (EC 4.1.2.55), encoded by WP_088355223.1.
- Glyceraldehyde 3-phosphate + Sedoheptulose 7-phosphate ⇌ D-Erythrose 4-phosphate + D-Fructose 6-phosphate in the cytosol. Transaldolase (EC 2.2.1.2), encoded by WP_088352899.1.
- Sedoheptulose 1,7-bisphosphate ⇌ Dihydroxyacetone phosphate + D-Erythrose 4-phosphate in the cytosol. Sedoheptulose 1,7-bisphosphate D-glyceraldehyde-3-phosphate-lyase (EC 4.1.2.13), encoded by WP_088354983.1.
- D-Erythrose 4-phosphate + D-Xylulose 5-phosphate ⇌ D-Fructose 6-phosphate + Glyceraldehyde 3-phosphate in the cytosol. Transketolase (EC 2.2.1.1), encoded by WP_088353410.1 and WP_088353542.1.
- Alpha-D-Ribose 5-phosphate + D-Xylulose 5-phosphate ⇌ Glyceraldehyde 3-phosphate + Sedoheptulose 7-phosphate in the cytosol. Transketolase (EC 2.2.1.1), encoded by WP_088353410.1 and WP_088353542.1.
- NADP+ + Beta D glucose 6 phosphate → 6-phospho-D-glucono-1,5-lactone + H+ + NADPH in the cytosol. Beta-D-Glucose-6-phosphate NADP+ 1-oxoreductase (EC 1.1.1.49), no gene assigned.
- 6-phospho-D-glucono-1,5-lactone + H2O → 6-Phospho-D-gluconate + H+ in the cytosol. 6-phosphogluconolactonase (EC 3.1.1.31), encoded by WP_088354624.1.
- 6-Phospho-D-gluconate + NADP+ → CO2 + NADPH + D-Ribulose 5-phosphate in the cytosol. Phosphogluconate dehydrogenase (EC 1.1.1.44), encoded by WP_088355305.1.
- D-Ribulose 5-phosphate ⇌ D-Xylulose 5-phosphate in the cytosol. Ribulose 5-phosphate 3-epimerase (EC 5.1.3.1), encoded by WP_088355450.1.
- Alpha-D-Ribose 5-phosphate ⇌ D-Ribulose 5-phosphate in the cytosol. Ribose-5-phosphate isomerase (EC 5.3.1.6), encoded by WP_088352482.1.